Pathway: Integrated stress response (ISR) signaling pathway - Clostridium intestinale
KEGG pathway cint04156
Organism: Clostridium intestinale (Prokaryotes > Bacteria > Clostridia > Clostridium)
Projected from a reference pathway through KEGG orthologs, so not all of it need apply to this organism.
Only part of this genome's gene assignments is listed here.
Class: Cellular Processes > Cell growth and death

[Genes]
* dnaK (HZF06_16520): molecular chaperone DnaK [K04043]
* groL (HZF06_20255): chaperonin GroEL [K04077; EC 5.6.1.7]
* htpG (HZF06_03135): molecular chaperone HtpG [K04079]
